Lipid metabolism > glycerolipid biosynthesis > phosphatidylcholine > phosphatidylcholine:diacylglycerol cholinephosphotransferase (PDCT)
Carpinus fangiana, MapMan bin assignment (PLAZA 5.0)

Identifier: 5.2.5.7
Parent bin: Lipid metabolism > glycerolipid biosynthesis > phosphatidylcholine

Genes assigned to this bin (1):
- Cfa001960
